RNA degradation - Triplophysa rosa
KEGG pathway tros03018
Organism: Triplophysa rosa (Eukaryotes > Animals > Fishes > Cypriniformes)
Projected from a reference pathway through KEGG orthologs, so not all of it need apply to this organism.
Class: Genetic Information Processing > Folding, sorting and degradation

## Interactions and regulation (reference wiring, genes placed by orthology)
- pan2 binds pan3.
- pabpc1a group (pabpc1a, pabpc4, pabpc1b, pabpc1l, 130548385 [PABPC], 130548386 [PABPC], 130548990 [PABPC], 130550592 [PABPC], 130556263 [PABPC], 130556646 [PABPC], 130558628 [PABPC], 130564273 [PABPC]) binds btg3 group (btg3, btg1, btg4, btg2, tob1a, tob1b, si:dkey-42i9.4, 130550563 [TOB], si:dkey-79d12.5).
- pabpc1a group activates pan3 by binding.
- pabpc1a group activates cnot7/cnot8.

## Genes
- pfkma (130544894): phosphofructokinase, muscle a [K00850; EC 2.7.1.11]
- pfkpa (130546769): ATP-dependent 6-phosphofructokinase, platelet type isoform X1 [K00850; EC 2.7.1.11]
- 130554295: ATP-dependent 6-phosphofructokinase, platelet type-like isoform X1 [K00850; EC 2.7.1.11]
- pfkla (130555426): ATP-dependent 6-phosphofructokinase, liver type [K00850; EC 2.7.1.11]
- pfkmb (130557196): phosphofructokinase, muscle b [K00850; EC 2.7.1.11]
- pfklb (130571048): LOW QUALITY PROTEIN: phosphofructokinase, liver b [K00850; EC 2.7.1.11]
- 130559401: polyribonucleotide nucleotidyltransferase [K00962; EC 2.7.7.8]
- parn (130552555): poly(A)-specific ribonuclease [K01148; EC 3.1.13.4]
- eno3 (130545425): beta-enolase [K01689; EC 4.2.1.11]
- eno1b (130556496): enolase 1b, (alpha) [K01689; EC 4.2.1.11]
- eno2 (130566790): gamma-enolase [K01689; EC 4.2.1.11]
- eno1a (130572087): enolase 1a, (alpha) isoform X1 [K01689; EC 4.2.1.11]
- 130558176: non-canonical poly(A) RNA polymerase PAPD5/7 [K03514; EC 2.7.7.19]
- tent4b (130559119): non-canonical poly(A) RNA polymerase PAPD5/7 [K03514; EC 2.7.7.19]
- tent4a (130566634): non-canonical poly(A) RNA polymerase PAPD5/7 [K03514; EC 2.7.7.19]
- exosc9 (130553298): exosome complex component RRP45 [K03678]
- exosc2 (130565293): exosome complex component RRP4 [K03679]
- 130548571: chaperone protein DnaK-like [K04043]
- hspa9 (130551223): stress-70 protein, mitochondrial [K04043]
- 130549149: chaperonin GroEL-like [K04077; EC 5.6.1.7]
- hspd1 (130556057): 60 kDa heat shock protein, mitochondrial [K04077; EC 5.6.1.7]
- exosc1 (130549498): exosome complex component CSL4 [K07573]
- cnot4b (130548065): CCR4-NOT transcription complex subunit 4 [K10643; EC 2.3.2.27]
- cnot4a (130552106): CCR4-NOT transcription complex subunit 4 [K10643; EC 2.3.2.27]
- exosc4 (130554227): exosome complex component RRP41 [K11600]
- pan2 (130572038): PAB-dependent poly(A)-specific ribonuclease subunit 2 [K12571; EC 3.1.13.4]
- pan3 (130547247): PAB-dependent poly(A)-specific ribonuclease subunit 3 [K12572]
- cnot3a (130557576): CCR4-NOT transcription complex subunit 3 [K12580]
- cnot3b (130566706): CCR4-NOT transcription complex subunit 3 [K12580]
- cnot7 (130564086): CCR4-NOT transcription complex subunit 7/8 [K12581]
- cnot8 (130570198): CCR4-NOT transcription complex subunit 7/8 [K12581]
- dcps (130546261): m7GpppX diphosphatase [K12584; EC 3.6.1.59]
- dis3 (130553721): exosome complex exonuclease DIS3/RRP44 [K12585; EC 3.1.13.-]
- exosc8 (130546623): exosome complex component RRP43 [K12586]
- exosc6 (130558058): exosome complex component MTR3 [K12587]
- exosc7 (130567009): exosome complex component RRP42 [K12589]
- exosc5 (130563214): exosome complex component RRP46 [K12590]
- exosc10 (130545518): exosome complex exonuclease RRP6 [K12591; EC 3.1.13.-]
- c1d (130559352): exosome complex protein LRP1 [K12592]
- mphosph6 (130550815): M-phase phosphoprotein 6, animal type [K12593]
- zcchc7 (130553396): protein AIR1/2 [K12597]
- mtrex (130545770): exosome RNA helicase MTR4 [K12598; EC 5.6.2.6]
- skic2 (130567106): antiviral helicase SKI2 [K12599; EC 5.6.2.6]
- skic3 (130569147): superkiller protein 3 [K12600]
- skic8 (130551638): WD repeat-containing protein 61 [K12602]
- cnot6b (130563582): CCR4-NOT transcription complex subunit 6 [K12603; EC 3.1.13.4]
- cnot6a (130570293): CCR4-NOT transcription complex subunit 6 [K12603; EC 3.1.13.4]
- cnot6l (130571893): CCR4-NOT transcription complex subunit 6 [K12603; EC 3.1.13.4]
- cnot1 (130551873): CCR4-NOT transcription complex subunit 1 [K12604]
- cnot2 (130551682): CCR4-NOT transcription complex subunit 2 [K12605]
- cnot9 (130548921): CCR4-NOT transcription complex subunit 9 [K12606]
- cnot10 (130551309): CCR4-NOT transcription complex subunit 10 [K12607]
- dcp1a (130568564): mRNA-decapping enzyme 1A [K12610; EC 3.-.-.-]
- dcp1b (130547678): mRNA-decapping enzyme 1B [K12611; EC 3.-.-.-]
- dcp2 (130546571): mRNA-decapping enzyme subunit 2 [K12613; EC 3.6.1.62]
- ddx61 (130558283): ATP-dependent RNA helicase DDX6/DHH1 [K12614; EC 5.6.2.7]
- ddx6 (130562889): ATP-dependent RNA helicase DDX6/DHH1 [K12614; EC 5.6.2.7]
- edc3 (130551687): enhancer of mRNA-decapping protein 3 [K12615]
- 130562382: enhancer of mRNA-decapping protein 3 [K12615]
- edc4 (130562748): enhancer of mRNA-decapping protein 4 [K12616]
- patl1 (130552740): DNA topoisomerase 2-associated protein PAT1 [K12617]
- xrn1 (130554605): 5'-3' exoribonuclease 1 [K12618; EC 3.1.13.-]
- xrn2 (130565784): 5'-3' exoribonuclease 2 isoform X1 [K12619; EC 3.1.13.-]
- lsm1 (130568377): U6 snRNA-associated Sm-like protein LSm1 [K12620]
- lsm2 (130556331): smx5 [K12621]
- lsm3 (130548796): snRNA-associated Sm-like protein LSm3 [K12622]
- lsm4 (130571331): U6 snRNA-associated Sm-like protein LSm4 [K12623]
- lsm5 (130569662): U6 snRNA-associated Sm-like protein LSm5 [K12624]
- lsm6 (130550523): U6 snRNA-associated Sm-like protein LSm6 [K12625]
- lsm7 (130548701): U6 snRNA-associated Sm-like protein LSm7 [K12626]
- lsm8 (130547551): LSM8 homolog, U6 small nuclear RNA associated [K12627]
- 130548385: polyadenylate-binding protein 4-like [K13126]
- 130548386: polyadenylate-binding protein 1-like [K13126]
- 130548990: embryonic polyadenylate-binding protein-like [K13126]
- 130550592: embryonic polyadenylate-binding protein A-like [K13126]
- 130556263: polyadenylate-binding protein 1-like isoform X1 [K13126]
- 130556646: polyadenylate-binding protein 3-like [K13126]
- pabpc1a (130557482): polyadenylate-binding protein 1A [K13126]
- 130558628: polyadenylate-binding protein 4-like [K13126]
- pabpc4 (130560797): polyadenylate-binding protein 4 isoform X1 [K13126]
- 130564273: polyadenylate-binding protein 1-like [K13126]
- pabpc1b (130566663): polyadenylate-binding protein 1b [K13126]
- pabpc1l (130568228): polyadenylate-binding protein 1-like [K13126]
- dhx36 (130562418): ATP-dependent RNA helicase DHX36 [K14442; EC 5.6.2.6]
- btg3 (130546138): protein Tob/BTG [K14443]
- btg1 (130547870): protein Tob/BTG [K14443]
- btg4 (130548002): protein Tob/BTG [K14443]
- btg2 (130548677): protein Tob/BTG [K14443]
- si:dkey-42i9.4 (130548863): protein Tob/BTG [K14443]
- 130550563: protein Tob/BTG [K14443]
- si:dkey-79d12.5 (130558009): protein Tob/BTG [K14443]
- tob1a (130562233): protein Tob/BTG [K14443]
- tob1b (130568756): protein Tob/BTG [K14443]
- zgc:103759 (130545186): U8 snoRNA-decapping enzyme [K16855; EC 3.6.1.62, 3.6.1.64]
- dis3l (130569818): DIS3-like exonuclease 1 [K18681; EC 3.1.13.-]
